Shinella oryzae UPHL-collab-2

Carbohydrate-active enzymes of this genome, by CAZy family (locus or protein name [GenBank protein]).
Taxonomy ID: 2871820
Lineage: cellular organisms; Bacteria; Pseudomonadati; Pseudomonadota; Alphaproteobacteria; Hyphomicrobiales; Rhizobiaceae; Shinella
Glycoside Hydrolases (GH) in 35 proteins; GlycosylTransferases (GT) in 41 proteins; Carbohydrate Esterases (CE) in 4 proteins; Carbohydrate-Binding Modules (CBM) in 9 proteins

GH1
  Q9315_01140 [WLS03276.1]
GH3
  Q9315_11885 (NagZ) [WLS02134.1]
  Q9315_19020 [WLS05954.1]
GH5
  Q9315_05560 [WLS04089.1]
  Q9315_15160 [WLS02742.1]
GH10
  Q9315_00170 [WLS03097.1]
GH13
  Q9315_06910 [WLS04338.1]
  Q9315_16265 [WLS02946.1]
  Q9315_01630 (TreY) [WLS03369.1]
GH15
  Q9315_20285 [WLS06397.1]
GH16
  Q9315_18435 [WLS06471.1]
GH19
  Q9315_22500 (fragment) [WLS04954.1]
GH23
  Q9315_15060 [WLS02722.1]
  Q9315_15035 (fragment) [WLS04725.1]
  Q9315_09945 [WLS01769.1]
GH25
  Q9315_15240 [WLS02758.1]
  Q9315_15090 [WLS02728.1]
  Q9315_07825 [WLS04504.1]
GH102
  Q9315_03915 [WLS03785.1]
GH103
  Q9315_00805 [WLS03215.1]
  Q9315_15095 [WLS02729.1]
  Q9315_03750 [WLS04631.1]
  Q9315_06405 [WLS04654.1]
GH104
  Q9315_09890 [WLS01759.1]
GH140
  Q9315_20140 [WLS06163.1]
GHnc
  Q9315_06800 [WLS04656.1]
  Q9315_15570 [WLS02818.1]
  Q9315_22330 [WLS04924.1]
GT2
  Q9315_00165 [WLS03096.1]
  Q9315_07185 (BcsA) [WLS04384.1]
  Q9315_00120 [WLS03088.1]
  Q9315_06000 [WLS04169.1]
  Q9315_09415 [WLS01667.1]
  Q9315_18450 [WLS05850.1]
  Q9315_18425 [WLS05847.1]
  Q9315_18460 [WLS05852.1]
  Q9315_20120 [WLS06159.1]
  Q9315_18420 [WLS05846.1]
  Q9315_18415 [WLS05845.1]
GT4
  Q9315_08440 [WLS01486.1]
  Q9315_10745 [WLS01920.1]
  Q9315_08380 [WLS01478.1]
  Q9315_15710 [WLS04728.1]
  Q9315_10730 [WLS01917.1]
  Q9315_05765 [WLS04127.1]
  Q9315_20135 [WLS06162.1]
  Q9315_20045 [WLS06144.1]
  Q9315_20850 [WLS06296.1]
  Q9315_20040 [WLS06143.1]
  Q9315_20035 [WLS06142.1]
  Q9315_24115 [WLS05241.1]
GT5
  Q9315_00935 (GlgA) [WLS03237.1]
GT19
  Q9315_12190 (LpxB) [WLS02193.1]
GT20
  Q9315_11025 (OtsA) [WLS01974.1]
GT21
  Q9315_13025 [WLS02343.1]
GT26
  Q9315_00115 [WLS03087.1]
  Q9315_06875 [WLS04331.1]
GT28
  Q9315_14975 (MurG) [WLS02707.1]
GT30
  Q9315_07620 (WaaA) [WLS04465.1]
GT35
  Q9315_00920 [WLS04597.1]
GT41
  Q9315_06765 [WLS04311.1]
GT51
  Q9315_11430 [WLS02051.1]
  Q9315_05595 [WLS04096.1]
  Q9315_09130 [WLS01612.1]
  Q9315_03135 (MtgA) [WLS03642.1]
  Q9315_06280 (PbpC) [WLS04222.1]
GT84+GH189+GH94
  Q9315_03265 [WLS03667.1]
GT119
  Q9315_14980 (FtsW) [WLS02708.1]
GTnc
  Q9315_07755 [WLS04490.1]
CE4
  Q9315_16415 (PuuE) [WLS02975.1]
  Q9315_04270 (PuuE) [WLS03846.1]
CE9
  Q9315_14820 (NagA) [WLS02677.1]
CE11
  Q9315_14930 (LpxC) [WLS02699.1]
CBM48+GH13
  Q9315_00945 (GlgX) [WLS03239.1]
  Q9315_01620 (TreZ) (fragment) [WLS04604.1]
  Q9315_01615 (GlgX) [WLS03367.1]
  Q9315_00925 (GlgB) [WLS03235.1]
  Q9315_25260 (TreZ) [WLS05440.1]
CBM50
  Q9315_10225 [WLS01822.1]
  Q9315_04105 (LysM) [WLS03821.1]
  Q9315_00770 [WLS03208.1]
CBM50+CBM50
  Q9315_11940 [WLS02145.1]